Organism: Stappia albiluteola. Proteins placed by automatic annotation (unreviewed entries).

Member: 4-hydroxybenzoate polyprenyltransferase (EC 2.5.1.39). Genes: ubiA (H2509_17825, A0A839AGK5)
  all-trans-octaprenyl diphosphate + 4-hydroxybenzoate = 4-hydroxy-3-(all-trans-octaprenyl)benzoate + diphosphate [RHEA:27782]
Member: 2-methoxy-6-polyprenyl-1,4-benzoquinol methylase (EC 2.1.1.201); demethylmenaquinone methyltransferase (EC 2.1.1.163). Genes: ubiE (H2509_02855, A0A839A9K7)
  a 2-methoxy-6-(all-trans-polyprenyl)benzene-1,4-diol + S-adenosyl-L-methionine = a 5-methoxy-2-methyl-3-(all-trans-polyprenyl)benzene-1,4-diol + S-adenosyl-L-homocysteine + H(+) [RHEA:28286]
  a 2-demethylmenaquinol + S-adenosyl-L-methionine = a menaquinol + S-adenosyl-L-homocysteine + H(+) [RHEA:42640]
Member: 3-demethylubiquinol 3-O-methyltransferase (EC 2.1.1.64); 2-polyprenyl-6-hydroxyphenol methylase (EC 2.1.1.222). Genes: ubiG (H2509_16335, A0A839AJN6)
  a 3-demethylubiquinol + S-adenosyl-L-methionine = a ubiquinol + S-adenosyl-L-homocysteine + H(+) [RHEA:44380]
  a 3-(all-trans-polyprenyl)benzene-1,2-diol + S-adenosyl-L-methionine = a 2-methoxy-6-(all-trans-polyprenyl)phenol + S-adenosyl-L-homocysteine + H(+) [RHEA:31411]
Other members. Genes: ubiU (H2509_00980, A0A839A844), ubiB (H2509_02860, A0A839AAT8), H2509_06555 (A0A839AD65), H2509_17555 (A0A839AJK0)

Pathway: ubiquinone biosynthesis (cofactor biosynthesis) in Stappia albiluteola.
